Organism: Homo sapiens
Evidence: text mining, prediction, high-throughput screens or automatic expansion of pathway diagrams; not curated as such by hand

Text-mined or predicted regulation:
- Transcription factors without a cited paper, each regulates transcription of [this gene product]: ATF2 [ARACNe-GTEx, ReMap, DoRothEA confidence C]; BATF, BCL11A, EBF1, MEF2A, MEF2C [ENCODE-distal, ReMap, DoRothEA confidence D]; BCL3, BCLAF1, CHD2, EP300, IRF4, NFKB1, PAX5, PBX3, POU2F2, RAD21, REST, RXRA, SIX5, SMC3, SP1, SPI1, SRF, STAT3, TAF1, TBP, TCF12, USF1, USF2, WRNIP1, YY1, ZBTB33, ZEB1, ZNF143 [ENCODE-distal]; BCL6, CEBPG, FOSL1, FOXP1, GTF2B, HMBOX1, HOXA9, JUNB, KMT2A, MEF2B, MEIS1, MEIS2, NFE2L1, PKNOX1, RBPJ, TBX21, TCF7, ZBED1, ZEB2 [ReMap, DoRothEA confidence D]; CEBPA, E2F1, E2F4, ESR1, ETS1, FOS, FOXA1, GATA2, GATA3, PRDM14, RUNX1, STAT1, TAL1, TFAP2C, ZNF263 [PAZAR, DoRothEA confidence D]; CTCF, EGR1 [ENCODE-distal, PAZAR, DoRothEA confidence D]; E2F6, MAX [ENCODE-distal, ENCODE-proximal]; MYC [ENCODE-proximal]; SOX2 [PAZAR, ReMap, DoRothEA confidence B]

Target: ZCCHC7
Identifier: Q8N3Z6
Protein name: Zinc finger CCHC domain-containing protein 7